L-kynurenine degradation in Niveomyces insectorum RCEF 264

Class: Amino-acid degradation. Proteins placed by automatic annotation (unreviewed entries).

Sub-pathway: L-alanine and anthranilate from L-kynurenine
Step 1 of 1: kynureninase (EC 3.7.1.3). Genes: BNA5 (SPI_05636, A0A167TE49)
  3-hydroxy-L-kynurenine + H2O = 3-hydroxyanthranilate + L-alanine + H(+) [RHEA:25143]
  L-kynurenine + H2O = anthranilate + L-alanine + H(+) [RHEA:16813]
